Glyoxylate cycle in Pengzhenrongella frigida

Class: Carbohydrate metabolism. Proteins placed by automatic annotation (unreviewed entries).

Sub-pathway: (S)-malate from isocitrate
Step 2 of 2: malate synthase (EC 2.3.3.9). Genes: EUA98_06320 (A0A4Q5N1A6)
  glyoxylate + acetyl-CoA + H2O = (S)-malate + CoA + H(+) [RHEA:18181]
